# RNA processing > pre-mRNA splicing > U2-type-intron-specific major spliceosome > U2 small nuclear ribonucleoprotein particle (snRNP) > splicing factor 3A complex

Organism: Trochodendron aralioides
Source: MapMan bin assignment (PLAZA 5.0)

RNA processing > pre-mRNA splicing > U2-type-intron-specific major spliceosome > U2 small nuclear ribonucleoprotein particle (snRNP) > splicing factor 3A complex > component SF3A1 (1):
TAR371G1001

RNA processing > pre-mRNA splicing > U2-type-intron-specific major spliceosome > U2 small nuclear ribonucleoprotein particle (snRNP) > splicing factor 3A complex > component SF3A2 (3):
TAR369G0565 TAR633G1835 TAR636G1083

RNA processing > pre-mRNA splicing > U2-type-intron-specific major spliceosome > U2 small nuclear ribonucleoprotein particle (snRNP) > splicing factor 3A complex > component SF3A3 (1):
TAR375G0202

Identifier: 16.2.1.2.3
Parent bin: RNA processing > pre-mRNA splicing > U2-type-intron-specific major spliceosome > U2 small nuclear ribonucleoprotein particle (snRNP)
Child terms with annotated genes: RNA processing > pre-mRNA splicing > U2-type-intron-specific major spliceosome > U2 small nuclear ribonucleoprotein particle (snRNP) > splicing factor 3A complex > component SF3A1 (1); RNA processing > pre-mRNA splicing > U2-type-intron-specific major spliceosome > U2 small nuclear ribonucleoprotein particle (snRNP) > splicing factor 3A complex > component SF3A2 (3); RNA processing > pre-mRNA splicing > U2-type-intron-specific major spliceosome > U2 small nuclear ribonucleoprotein particle (snRNP) > splicing factor 3A complex > component SF3A3 (1)
